MapMan bin: External stimuli response > pathogen > pattern-triggered immunity (PTI) network > fungal elicitor response > CERK1-LYK5 chitin receptor complex > component CERK1
Species: Selaginella moellendorffii
Database: MapMan bin assignment (PLAZA 5.0)
Identifier: 26.9.1.2.1.2
Parent bin: External stimuli response > pathogen > pattern-triggered immunity (PTI) network > fungal elicitor response > CERK1-LYK5 chitin receptor complex

Genes assigned to this bin (3):
- SMO081G0001
- SMO133G0013
- SMO171G0103
